Carbohydrate-active enzymes of one genome, by CAZy family (locus or protein name [GenBank protein]).
Glycoside Hydrolases (GH) in 20 proteins; GlycosylTransferases (GT) in 31 proteins; Polysaccharide Lyases (PL) in 2 proteins; Carbohydrate Esterases (CE) in 3 proteins; Auxiliary Activitys (AA) in 1 proteins; Carbohydrate-Binding Modules (CBM) in 7 proteins

GH3
  D9D06_11065 [AYN83109.1]
GH13
  D9D06_06345 [AYN82431.1]
  D9D06_06290 (TreS) [AYN82424.1]
  D9D06_06285 [AYN82423.1]
GH17+GT2
  D9D06_01125 [AYN81700.1]
GH19
  D9D06_18445 [AYN84192.1]
GH23
  D9D06_11145 [AYN83122.1]
  D9D06_15505 [AYN83754.1]
GH24
  D9D06_13075 [AYN83387.1]
GH37
  D9D06_07735 (TreA) [AYN82635.1]
GH73
  D9D06_00685 (FlgJ) [AYN81633.1]
GH77
  D9D06_06350 (MalQ) [AYN82432.1]
GH103
  D9D06_01165 [AYN81707.1]
  D9D06_27675 [AYN85494.1]
  D9D06_16760 (MltB) [AYN83949.1]
  D9D06_16720 [AYN83942.1]
GHnc
  D9D06_06785 [AYN82493.1]
  D9D06_10845 (MltG) [AYN85891.1]
GT1
  D9D06_13875 [AYN83512.1]
GT2
  D9D06_01875 (fragment) [AYN85827.1]
  D9D06_14155 [AYN83554.1]
  D9D06_00960 [AYN81676.1]
  D9D06_24295 (MdoH) [AYN85021.1]
  D9D06_00300 [AYN85816.1]
  D9D06_25640 [AYN85211.1]
  D9D06_24700 [AYN85077.1]
GT2+GT2
  D9D06_00740 [AYN81641.1]
GT4
  D9D06_24650 [AYN85983.1]
  D9D06_11355 [AYN83152.1]
  D9D06_06835 [AYN82499.1]
  D9D06_11830 [AYN83211.1]
  D9D06_12175 [AYN83263.1]
  D9D06_06830 [AYN82498.1]
  D9D06_29405 [AYN85736.1]
  D9D06_22325 [AYN84756.1]
  D9D06_28365 [AYN85594.1]
  D9D06_24680 [AYN85073.1]
  D9D06_22330 [AYN84757.1]
GT5
  D9D06_06360 [AYN82434.1]
GT9
  D9D06_24640 (WaaF) [AYN85067.1]
GT19
  D9D06_14880 [AYN83657.1]
GT28
  D9D06_27840 (MurG) [AYN85517.1]
GT30
  D9D06_24765 [AYN85085.1]
GT51
  D9D06_19655 (MtgA) [AYN84378.1]
  D9D06_24465 [AYN85050.1]
GT104
  D9D06_10265 (EarP) [AYN82993.1]
GT119
  D9D06_27835 (FtsW) [AYN85516.1]
  D9D06_16765 (RodA) [AYN85932.1]
PL7
  D9D06_04345 [AYN85843.1]
  D9D06_01145 [AYN81703.1]
CE4
  D9D06_02515 (PuuE) [AYN81889.1]
CE9
  D9D06_15470 (NagA) [AYN83748.1]
CE11
  D9D06_27870 [AYN85522.1]
AA10+CBM73
  D9D06_29455 (CbpD) [AYN85741.1]
CBM48+GH13
  D9D06_06295 [AYN82425.1]
  D9D06_06355 (TreZ) [AYN82433.1]
CBM50
  D9D06_23765 (LysM) [AYN84945.1]
  D9D06_24980 [AYN85115.1]
CBMnc+CBM22
  D9D06_09765 [AYN82920.1]

The entry described above is Pseudomonas aeruginosa PA-3.